Linoleic acid metabolism - Trichoderma asperellum
KEGG pathway tasp00591
Organism: Trichoderma asperellum (Eukaryotes > Fungi > Ascomycetes > Sordariomycetes)
Genes are placed on KEGG's reference pathway by orthology. The organism may not use every step.
Class: Metabolism > Lipid metabolism

Reactions
- Phosphatidylcholine => Linoleate. Phosphatidylcholine + H2O <=> 1-Acyl-sn-glycero-3-phosphocholine + Linoleate (R07064, EC 3.1.1.4). Catalysed by TAG lipase / steryl ester hydrolase / phospholipase A2 / LPA acyltransferase: TrAFT101_005467 (36617034); cytosolic phospholipase A2: TrAFT101_001377 (36613410).
- Linoleate => (8E,10R,12Z)-10-Hydroperoxy-8,12-octadecadienoate. Linoleate + Oxygen <=> (8E,10R,12Z)-10-Hydroperoxy-8,12-octadecadienoate (R09811, EC 1.13.11.62). Catalysed by linoleate 10R-lipoxygenase: TrAFT101_002751 (36617849).
